Pathway: Nicotinate and nicotinamide metabolism - Vibrio cholerae O1 O395
KEGG pathway vco00760
Organism: Vibrio cholerae O1 O395 (Prokaryotes > Bacteria > other Gammaproteobacteria > Vibrio)
Genes are placed on KEGG's reference pathway by orthology. The organism may not use every step.
Class: Metabolism > Metabolism of cofactors and vitamins

NAD biosynthesis, aspartate => quinolinate => NAD (module M00115, complete in this genome):
1. L-Aspartate => Iminoaspartate. L-Aspartate + Oxygen <=> Iminoaspartate + Hydrogen peroxide (R00481, EC 1.4.3.16). Catalysed by L-aspartate oxidase: nadB (VC0395_A2046).
2. Iminoaspartate => Quinolinate. Quinolinate + 2 H2O + Orthophosphate <=> Iminoaspartate + Glycerone phosphate (R04292, EC 2.5.1.72). Catalysed by quinolinate synthase: nadA (VC0395_A1426).
3. Quinolinate => Nicotinate D-ribonucleotide. Nicotinate D-ribonucleotide + Diphosphate + CO2 <=> Quinolinate + 5-Phospho-alpha-D-ribose 1-diphosphate (R03348, EC 2.4.2.19). Catalysed by nicotinate-nucleotide pyrophosphorylase (carboxylating): nadC (VC0395_A1998).
4. Nicotinate D-ribonucleotide <=> Deamino-NAD+. ATP + Nicotinate D-ribonucleotide <=> Diphosphate + Deamino-NAD+ (R03005, EC 2.7.7.18). Catalysed by nicotinate-nucleotide adenylyltransferase: VC0395_1020.
5. Deamino-NAD+ => NAD+. ATP + Deamino-NAD+ + Ammonia <=> AMP + Diphosphate + NAD+ (R00189, EC 6.3.1.5). Catalysed by NAD+ synthase: nadE (VC0395_1021).

Further reactions:
- Succinate semialdehyde => Succinate. Succinate semialdehyde + NAD+ + H2O <=> Succinate + NADH + H+ (R00713, EC 1.2.1.16). Catalysed by succinate-semialdehyde dehydrogenase / glutarate-semialdehyde dehydrogenase: gabD (VC0395_A1344).
- Succinate semialdehyde => Succinate. Succinate semialdehyde + NADP+ + H2O <=> Succinate + NADPH + H+ (R00714, EC 1.2.1.16, 1.2.1.79). Catalysed by succinate-semialdehyde dehydrogenase / glutarate-semialdehyde dehydrogenase: gabD.
- Nicotinate D-ribonucleotide <=> Nicotinate. Nicotinate D-ribonucleotide + Diphosphate + ADP + Orthophosphate <=> Nicotinate + 5-Phospho-alpha-D-ribose 1-diphosphate + ATP + H2O + H+ (R01724, EC 6.3.4.21). Catalysed by nicotinate phosphoribosyltransferase: pncB (VC0395_0041).
- Nicotinate D-ribonucleotide => Nicotinate D-ribonucleoside. Nicotinate D-ribonucleotide + H2O <=> Nicotinate D-ribonucleoside + Orthophosphate (R03346, EC 3.1.3.5). Catalysed by 5'-nucleotidase: VC0395_0478; 5'/3'-nucleotidase: surE (VC0395_A0059); 5'-nucleotidase / UDP-sugar diphosphatase: ushA (VC0395_A1751).
- Nicotinate D-ribonucleoside <=> Nicotinate. Nicotinate D-ribonucleoside + Orthophosphate <=> Nicotinate + alpha-D-Ribose 1-phosphate + H+ (R02295, EC 2.4.2.1). Catalysed by purine-nucleoside phosphorylase: deoD-1 (VC0395_A1926), deoD-2 (VC0395_0083).
- Deamino-NAD+ => Nicotinate D-ribonucleotide. Deamino-NAD+ + H2O <=> AMP + Nicotinate D-ribonucleotide (R03004, EC 3.6.1.22, 3.6.1.9). Catalysed by NAD+ diphosphatase: VC0395_A2733; nucleoside triphosphate diphosphatase: mazG (VC0395_A2028).
- Nicotinamide => Nicotinate. Nicotinamide + H2O <=> Nicotinate + Ammonia (R01268, EC 3.5.1.19). Catalysed by nicotinamidase/pyrazinamidase: pncA (VC0395_0651).
- NAD+ => Nicotinamide D-ribonucleotide. NAD+ + H2O <=> AMP + Nicotinamide D-ribonucleotide (R00103, EC 3.6.1.22, 3.6.1.9). Catalysed by NAD+ diphosphatase: VC0395_A2733; nucleoside triphosphate diphosphatase: mazG.
- Nicotinamide D-ribonucleotide <=> NAD+. ATP + Nicotinamide D-ribonucleotide <=> Diphosphate + NAD+ (R00137, EC 2.7.7.18). Catalysed by nicotinate-nucleotide adenylyltransferase: VC0395_1020.
- NAD+ => NADP+. ATP + NAD+ <=> ADP + NADP+ (R00104, EC 2.7.1.23). Catalysed by NAD+ kinase: VC0395_A0379.
- NAD+ <=> NADP+. NADPH + NAD+ <=> NADP+ + NADH (R00112, EC 1.6.1.1). Catalysed by NAD(P) transhydrogenase: VC0395_A2370.
- NAD+ => Nicotinamide. NAD+ + Histone N6-acetyl-L-lysine + H2O <=> Nicotinamide + Histone-L-lysine + O-Acetyl-ADP-ribose + H+ (R10633, EC 2.3.1.286). Catalysed by NAD-dependent protein deacetylase/lipoamidase: cobB (VC0395_A1116).
- NAD+ => Nicotinamide. NAD+ + Protein N6-acetyl-L-lysine + H2O <=> Nicotinamide + Protein lysine + O-Acetyl-ADP-ribose + H+ (R10634, EC 2.3.1.286). Catalysed by NAD-dependent protein deacetylase/lipoamidase: cobB.
- NAD+ <=> NADP+. NADPH + NAD+ + H+ <=> NADP+ + NADH + H+ (R13176, EC 7.1.1.1). Catalysed by proton-translocating NAD(P)+ transhydrogenase subunit alpha: pntA (VC0395_0497); proton-translocating NAD(P)+ transhydrogenase subunit beta: pntB (VC0395_0498).
- Nicotinamide D-ribonucleotide => Nicotinate D-ribonucleotide. Nicotinamide D-ribonucleotide + H2O <=> Nicotinate D-ribonucleotide + Ammonia (R02322, EC 3.5.1.42). Catalysed by nicotinamide-nucleotide amidase: VC0395_A0069.
- Nicotinamide D-ribonucleotide => Nicotinamide-beta-riboside. Nicotinamide D-ribonucleotide + H2O <=> Nicotinamide-beta-riboside + Orthophosphate (R02323, EC 3.1.3.5). Catalysed by 5'-nucleotidase: VC0395_0478; 5'/3'-nucleotidase: surE; 5'-nucleotidase / UDP-sugar diphosphatase: ushA.
- Nicotinamide-beta-riboside <=> Nicotinamide. Nicotinamide-beta-riboside + Orthophosphate <=> Nicotinamide + alpha-D-Ribose 1-phosphate (R02294, EC 2.4.2.1). Catalysed by purine-nucleoside phosphorylase: deoD-1, deoD-2.

Modules complete in this genome:
- NAD biosynthesis, aspartate => quinolinate => NAD (M00115)
